Organism: Medicago truncatula
Source: MapMan bin assignment (PLAZA 5.0)

Genes assigned to this bin (2):
- Medtr1g087020
- Medtr7g109540

MapMan bin: Cellular respiration > oxidative phosphorylation > cytochrome c oxidase complex > core components > component COX5c
Identifier: 2.4.5.1.5
Parent bin: Cellular respiration > oxidative phosphorylation > cytochrome c oxidase complex > core components
